# Epstein-Barr virus infection - Saimiri boliviensis boliviensis (Bolivian squirrel monkey)
KEGG pathway sbq05169
Organism: Saimiri boliviensis boliviensis (Bolivian squirrel monkey) (Eukaryotes > Animals > Mammals > Primates)
Derived from the reference map by orthology, which does not show that the pathway is active here.
Class: Human Diseases > Infectious disease: viral

## Interactions and regulation (reference wiring, genes placed by orthology)
  TLR2 activates MYD88.
  MYD88 activates IRAK4/IRAK1.
  IRAK4/IRAK1 activates TAB1/TAB2.
  NFKB1/RELA dissociates from NFKBIB/NFKBIA/NFKBIE.
  NFKB1/RELA induces expression of TNF and IL6.
  FAS activates FADD.
  FADD activates CASP8.
  CASP8 activates CASP3 and BID.
  BID activates BAX/BAK1.
  BAX/BAK1 indirectly activates 101033270 [CYC]/101034412 [CYC].
  101033270 [CYC]/101034412 [CYC] activates APAF1.
  APAF1 activates CASP9.
  CASP9 activates CASP3.
  EIF2AK2 activates FADD.
  DDX58 activates MAVS.
  MAVS activates the complex of TRAF6 + MAP3K7 + TAB1/TAB2 and TRAF3.
  The complex of TRAF6 + MAP3K7 + TAB1/TAB2 activates CHUK/IKBKB/IKBKG by phosphorylation.
  CHUK/IKBKB/IKBKG phosphorylates NFKBIB/NFKBIA/NFKBIE.
  TRAF3 activates the complex of TBK1 + IKBKE.
  The complex of TBK1 + IKBKE activates IRF7 and IRF3 by phosphorylation.
  IRF3 induces expression of IFNA13 group (IFNA13, IFNA21, 101032308 [IFNA], 101032622 [IFNA], 101034105 [IFNA], 101034416 [IFNA], 104649849 [IFNA]) and IFNB1.
  IRF7 induces expression of IFNA13 group and IFNB1.
  IFNA21 group (IFNA13, IFNA21, IFNB1, 101032308 [IFNA], 101032622 [IFNA], 101034105 [IFNA], 101034416 [IFNA], 104649849 [IFNA]) activates IFNAR1.
  IFNAR1 activates JAK1 and TYK2.
  JAK1 activates the complex of STAT1 + STAT2 + IRF9.
  The complex of STAT1 + STAT2 + IRF9 induces expression of EIF2AK2, OAS2/OAS3/OAS1, IRF7, CXCL10 and ISG15.
  TYK2 activates the complex of STAT1 + STAT2 + IRF9.
  The complex of TAP1/TAP2 + TAPBP binds the complex of PDIA3 + CALR.
  The complex of PDIA3 + CALR binds 101032412 [MHC1] group (101032412 [MHC1], 101033054 [MHC1], 101040568 [MHC1], 101040674 [MHC1], 101040877 [MHC1], 101041111 [MHC1], 101042893 [MHC1], 101043856 [MHC1], 101044935 [MHC1], 101046108 [MHC1], 101050220 [MHC1], 101050865 [MHC1], 104650390 [MHC1], 104650398 [MHC1]).
  101032412 [MHC1] group binds B2M.
  The complex of SIN3A + SAP30L/SAP30 + CIR1/101032242 [CIR] + NCOR2 + HDAC1/HDAC2 inhibits RBPJ/RBPJL.
  RBPJ/RBPJL induces expression of CR2, HES1, FCER2, RUNX3 and MYC.
  USP7 activates TP53.
  TP53 induces expression of CDKN1A, GADD45B/GADD45G/GADD45A, BAX, BAK1, DDB2 and POLK.
  TRAF3/TRAF5 indirectly activates PIK3CB group (PIK3CB, PIK3CA, PIK3CD, PIK3R1, PIK3R2, PIK3R3) and MAP3K14.
  MAP3K14 activates CHUK by phosphorylation.
  CHUK activates RELB/NFKB2 by phosphorylation.
  RELB/NFKB2 induces expression of FCER2, ENTPD8/ENTPD1/ENTPD3, CD40, CD44, ITGAL, CD58, ICAM1, VIM, TNFAIP3 and BCL2.
  PIK3CB group activates Phosphatidylinositol-3,4,5-trisphosphate.
  Phosphatidylinositol-3,4,5-trisphosphate activates AKT1/AKT2/AKT3.
  NFKB1/RELA induces expression of FCER2, ENTPD8/ENTPD1/ENTPD3, CD40, CD44, ITGAL, CD58, ICAM1, VIM, TNFAIP3 and BCL2.
  MDM2 inhibits TP53 by ubiquitination.
  TRADD indirectly activates MAP3K14.
  TRADD activates the complex of TRAF6 + TAB1/TAB2 + MAP3K7 and the complex of TRAF2 + RIPK1.
  The complex of TRAF2 + RIPK1 activates MAP2K3/MAP2K6.
  MAP2K3/MAP2K6 activates MAPK14 group (MAPK14, MAPK12, MAPK13, MAPK11) by phosphorylation.
  MAPK14 group activates JUN by phosphorylation.
  JUN induces expression of FCER2, ENTPD8/ENTPD1/ENTPD3, CD40, CD44, ITGAL, CD58, ICAM1, VIM, TNFAIP3 and BCL2.
  MAP3K7 activates CHUK/IKBKB/IKBKG and MAP2K4/MAP2K7 by phosphorylation.
  MAP2K4/MAP2K7 activates MAPK9/MAPK8/MAPK10 by phosphorylation.
  MAPK9/MAPK8/MAPK10 activates JUN by phosphorylation.
  NEDD4 inhibits LYN and SYK by ubiquitination.
  SYK activates PIK3CB group.
  PIK3CB group activates RAC1.
  LYN activates PIK3CB group.
  JAK3 activates the complex of STAT1 + STAT3.
  101041621 [SKP2] inhibits CDKN1B by ubiquitination.
  CDKN1B inhibits the complex of CDK4/CDK6 + CCND1/CCND2/CCND3 and the complex of CDK2 + CCNA1 group (CCNA1, CCNA2, CCNE2, CCNE1).
  The complex of CDK2 + CCNA1 group phosphorylates RB1.
  RB1 dissociates from E2F1/E2F2/E2F3.
  The complex of CDK4/CDK6 + CCND1/CCND2/CCND3 phosphorylates RB1.
  CDKN1A inhibits the complex of CDK4/CDK6 + CCND1/CCND2/CCND3 and the complex of CDK2 + CCNA1 group.
  101041621 [SKP2] activates RB1 by ubiquitination.
  101033685 [IGH] group (101033685 [IGH], 101040997 [IGH], 101041646 [IGH], 101054381 [IGH]) activates LYN and SYK.
  SYK activates the complex of BTK + BLNK.
  SYK indirectly activates SYK.
  The complex of BTK + BLNK activates PLCG2.
  PLCG2 activates D-myo-Inositol 1,4,5-trisphosphate.
  LYN activates the complex of BTK + BLNK.
  LYN indirectly activates LYN.

## Genes
  PIK3CB (101027982): phosphatidylinositol 4,5-bisphosphate 3-kinase catalytic subunit beta isoform isoform X1 [K00922; EC 2.7.1.153]
  PIK3CA (101029768): phosphatidylinositol 4,5-bisphosphate 3-kinase catalytic subunit alpha isoform [K00922; EC 2.7.1.153]
  PIK3CD (101052779): phosphatidylinositol 4,5-bisphosphate 3-kinase catalytic subunit delta isoform isoform X1 [K00922; EC 2.7.1.153]
  ENTPD8 (101027723): ectonucleoside triphosphate diphosphohydrolase 8 isoform X4 [K01510; EC 3.6.1.5]
  ENTPD1 (101037434): ectonucleoside triphosphate diphosphohydrolase 1 isoform X2 [K01510; EC 3.6.1.5]
  ENTPD3 (101044080): ectonucleoside triphosphate diphosphohydrolase 3 [K01510; EC 3.6.1.5]
  APAF1 (101048222): apoptotic protease-activating factor 1 [K02084]
  CDK4 (101040767): cyclin-dependent kinase 4 [K02089; EC 2.7.11.22]
  CDK6 (101040507): cyclin-dependent kinase 6 [K02091; EC 2.7.11.22]
  BAX (101050177): apoptosis regulator BAX [K02159]
  BCL2 (101051366): apoptosis regulator Bcl-2 [K02161]
  CASP3 (101029697): caspase-3 isoform X1 [K02187; EC 3.4.22.56]
  CDK2 (101053477): cyclin-dependent kinase 2 [K02206; EC 2.7.11.22]
  FADD (101046905): FAS-associated death domain protein [K02373]
  NFKB1 (101035787): nuclear factor NF-kappa-B p105 subunit isoform X1 [K02580]
  NFKBIB (104650103): NF-kappa-B inhibitor beta [K02581]
  PIK3R1 (101032496): phosphatidylinositol 3-kinase regulatory subunit alpha isoform X1 [K02649]
  PIK3R2 (101033359): phosphatidylinositol 3-kinase regulatory subunit beta [K02649]
  PIK3R3 (101050592): phosphatidylinositol 3-kinase regulatory subunit gamma isoform X1 [K02649]
  RIPK1 (101047042): receptor-interacting serine/threonine-protein kinase 1 isoform X1 [K02861; EC 2.7.11.1]
  PSMD2 (101041527): 26S proteasome non-ATPase regulatory subunit 2 [K03028]
  PSMD4 (101036826): 26S proteasome non-ATPase regulatory subunit 4 isoform X1 [K03029]
  PSMD14 (101043814): 26S proteasome non-ATPase regulatory subunit 14 [K03030]
  PSMD8 (101047735): 26S proteasome non-ATPase regulatory subunit 8 [K03031]
  PSMD1 (101038549): 26S proteasome non-ATPase regulatory subunit 1 [K03032]
  PSMD3 (101040762): 26S proteasome non-ATPase regulatory subunit 3 [K03033]
  PSMD12 (101039816): 26S proteasome non-ATPase regulatory subunit 12 [K03035]
  PSMD11 (101049689): 26S proteasome non-ATPase regulatory subunit 11 [K03036]
  PSMD6 (101034589): 26S proteasome non-ATPase regulatory subunit 6 [K03037]
  PSMD7 (101037220): 26S proteasome non-ATPase regulatory subunit 7 [K03038]
  PSMD13 (101049458): 26S proteasome non-ATPase regulatory subunit 13 [K03039]
  PSMC2 (101035203): 26S protease regulatory subunit 7 [K03061]
  104650040: 26S protease regulatory subunit 7-like [K03061]
  PSMC1 (101050505): 26S protease regulatory subunit 4 [K03062]
  PSMC4 (101038431): 26S protease regulatory subunit 6B [K03063]
  PSMC6 (101042596): 26S protease regulatory subunit 10B [K03064]
  PSMC3 (101029070): 26S protease regulatory subunit 6A [K03065]
  PSMC5 (101037999): 26S protease regulatory subunit 8 [K03066]
  TNF (101031357): tumor necrosis factor isoform X2 [K03156]
  CD40 (101037196): tumor necrosis factor receptor superfamily member 5 isoform X1 [K03160]
  TRADD (101050794): tumor necrosis factor receptor type 1-associated DEATH domain protein isoform X1 [K03171]
  TRAF2 (101035434): TNF receptor-associated factor 2 [K03173; EC 2.3.2.27]
  TRAF3 (101043245): TNF receptor-associated factor 3 [K03174]
  TRAF6 (101033308): TNF receptor-associated factor 6 isoform X1 [K03175; EC 2.3.2.27]
  POLK (101034259): DNA polymerase kappa [K03511; EC 2.7.7.7]
  101041621: F-box and leucine-rich repeat protein 1 (S-phase kinase-associated protein 2) [K03875]
  CR2 (101045483): complement receptor type 2 isoform X2 [K04012]
  MYC (101047066): myc proto-oncogene protein isoform X2 [K04377]
  FAS (101035635): tumor necrosis factor receptor superfamily member 6 [K04390]
  RAC1 (101042808): ras-related C3 botulinum toxin substrate 1 [K04392]
  CASP8 (101053601): caspase-8 isoform X1 [K04398; EC 3.4.22.61]
  CASP9 (101051525): caspase-9 isoform X1 [K04399; EC 3.4.22.62]
  GADD45B (101030208): growth arrest and DNA damage-inducible protein GADD45 beta [K04402]
  GADD45G (101039106): growth arrest and DNA damage-inducible protein GADD45 gamma [K04402]
  GADD45A (101047513): growth arrest and DNA damage-inducible protein GADD45 alpha [K04402]
  TAB1 (101041553): TGF-beta-activated kinase 1 and MAP3K7-binding protein 1 isoform X3 [K04403]
  TAB2 (101040230): TGF-beta-activated kinase 1 and MAP3K7-binding protein 2 [K04404]
  MAP3K7 (101045636): mitogen-activated protein kinase kinase kinase 7 isoform X1 [K04427; EC 2.7.11.25]
  MAP2K4 (101037589): dual specificity mitogen-activated protein kinase kinase 4 [K04430; EC 2.7.12.2]
  MAP2K7 (101047840): dual specificity mitogen-activated protein kinase kinase 7 isoform X1 [K04431; EC 2.7.12.2]
  MAP2K3 (101034633): dual specificity mitogen-activated protein kinase kinase 3 isoform X2 [K04432; EC 2.7.12.2]
  MAP2K6 (101030219): dual specificity mitogen-activated protein kinase kinase 6 isoform X1 [K04433; EC 2.7.12.2]
  MAPK9 (101027742): mitogen-activated protein kinase 9 isoform X4 [K04440; EC 2.7.11.24]
  MAPK8 (101039160): mitogen-activated protein kinase 8 isoform X1 [K04440; EC 2.7.11.24]
  MAPK10 (101048066): mitogen-activated protein kinase 10 isoform X1 [K04440; EC 2.7.11.24]
  MAPK14 (101037444): mitogen-activated protein kinase 14 isoform X1 [K04441; EC 2.7.11.24]
  MAPK12 (101040899): mitogen-activated protein kinase 12 isoform X1 [K04441; EC 2.7.11.24]
  MAPK13 (101044137): mitogen-activated protein kinase 13 [K04441; EC 2.7.11.24]
  MAPK11 (101052690): mitogen-activated protein kinase 11 [K04441; EC 2.7.11.24]
  JUN (101043809): transcription factor AP-1 [K04448]
  TP53 (101043647): cellular tumor antigen p53 [K04451]
  AKT1 (101034861): RAC-alpha serine/threonine-protein kinase [K04456; EC 2.7.11.1]
  AKT2 (101040766): RAC-beta serine/threonine-protein kinase isoform X1 [K04456; EC 2.7.11.1]
  AKT3 (101045714): RAC-gamma serine/threonine-protein kinase isoform X1 [K04456; EC 2.7.11.1]
  MAP3K14 (101044826): mitogen-activated protein kinase kinase kinase 14 [K04466; EC 2.7.11.25]
  CHUK (101044006): inhibitor of nuclear factor kappa-B kinase subunit alpha [K04467; EC 2.7.11.10]
  NFKB2 (101027608): nuclear factor NF-kappa-B p100 subunit [K04469]
  CCND1 (101047858): G1/S-specific cyclin-D1 isoform X1 [K04503]
  STAT3 (101049662): signal transducer and activator of transcription 3 [K04692]
  IRF9 (101051991): LOW QUALITY PROTEIN: interferon regulatory factor 9 [K04693]
  BID (101040331): BH3-interacting domain death agonist [K04726]
  MYD88 (101052794): myeloid differentiation primary response protein MyD88 [K04729]
  IRAK1 (101052342): interleukin-1 receptor-associated kinase 1 [K04730; EC 2.7.11.1]
  IRAK4 (101029005): interleukin-1 receptor-associated kinase 4 isoform X1 [K04733; EC 2.7.11.1]
  NFKBIA (101048714): NF-kappa-B inhibitor alpha [K04734]
  RELA (101035406): transcription factor p65 [K04735]
  IFNAR1 (101035044): interferon alpha/beta receptor 1 [K05130]
  IL6 (101034757): interleukin-6 [K05405]
  TBK1 (101053608): serine/threonine-protein kinase TBK1 [K05410; EC 2.7.11.10]
  IRF3 (101033122): interferon regulatory factor 3 isoform X1 [K05411]
  101032308: interferon alpha-8-like [K05414]
  101032622: interferon alpha-2-like [K05414]
  IFNA13 (101032943): interferon alpha-1/13 [K05414]
  101034105: interferon alpha-8-like [K05414]
  101034416: interferon alpha-5-like [K05414]
  IFNA21 (101034728): interferon alpha-21 [K05414]
  104649849: interferon alpha-5-like [K05414]
  IFNB1 (101035681): interferon beta [K05415]
  TAP1 (101050206): antigen peptide transporter 1 [K05653; EC 7.4.2.14]
  TAP2 (101052015): LOW QUALITY PROTEIN: antigen peptide transporter 2 [K05654; EC 7.4.2.14]
  ITGAL (101049788): integrin alpha-L [K05718]
  LYN (101036887): tyrosine-protein kinase Lyn isoform X2 [K05854; EC 2.7.10.2]
  SYK (101031617): tyrosine-protein kinase SYK [K05855; EC 2.7.10.2]
  PLCG2 (101030999): 1-phosphatidylinositol 4,5-bisphosphate phosphodiesterase gamma-2 [K05859; EC 3.1.4.11]
  NFKBIE (101043382): LOW QUALITY PROTEIN: NF-kappa-B inhibitor epsilon [K05872]
  RBPJ (101051066): recombining binding protein suppressor of hairless isoform X3 [K06053]
  RBPJL (101051431): recombining binding protein suppressor of hairless-like protein isoform X1 [K06053]
  HES1 (101047984): transcription factor HES-1 [K06054]
  SNW1 (101034383): SNW domain-containing protein 1 [K06063]
  101051497: SNW domain-containing protein 1 [K06063]
  NCOR2 (101048267): nuclear receptor corepressor 2 isoform X1 [K06065]
  101032242: CBF1 interacting corepressor [K06066]
  CIR1 (101037533): CBF1 interacting corepressor [K06066]
  HDAC1 (101039964): histone deacetylase 1 [K06067; EC 3.5.1.98]
  HDAC2 (101041477): histone deacetylase 2 [K06067; EC 3.5.1.98]
  CD44 (101028425): CD44 antigen isoform X2 [K06256]
  CD3D (101029738): T-cell surface glycoprotein CD3 delta chain [K06450]
  CD3E (101030803): T-cell surface glycoprotein CD3 epsilon chain [K06451]
  CD3G (101029105): T-cell surface glycoprotein CD3 gamma chain [K06452]
  CD247 (101046414): T-cell surface glycoprotein CD3 zeta chain isoform X1 [K06453]
  CD19 (101048436): B-lymphocyte antigen CD19 isoform X2 [K06465]
  FCER2 (101046577): low affinity immunoglobulin epsilon Fc receptor [K06468]
  ICAM1 (101054438): intercellular adhesion molecule 1 [K06490]
  CD58 (101049804): lymphocyte function-associated antigen 3 isoform X1 [K06492]
  RB1 (101038309): retinoblastoma-associated protein [K06618]
  E2F3 (101034207): transcription factor E2F3 isoform X1 [K06620]
  CDKN1B (101030975): cyclin-dependent kinase inhibitor 1B [K06624]
  CDKN1A (101041919): cyclin-dependent kinase inhibitor 1 isoform X2 [K06625]
  CCNE2 (101036684): G1/S-specific cyclin-E2 [K06626]
  CCNE1 (101052282): G1/S-specific cyclin-E1 [K06626]
  CCNA1 (101040909): cyclin-A1 [K06627]
  CCNA2 (104652690): cyclin-A2 [K06627]
  MDM2 (101036938): E3 ubiquitin-protein ligase Mdm2 [K06643; EC 2.3.2.27]
  ADRM1 (101048232): proteasomal ubiquitin receptor ADRM1 [K06691]
  101032412: patr class I histocompatibility antigen, A-126 alpha chain-like isoform X1 [K06751]
  101033054: class I histocompatibility antigen, Gogo-B*0103 alpha chain-like [K06751]
  101040568: patr class I histocompatibility antigen, A-126 alpha chain-like isoform X1 [K06751]
  101040674: patr class I histocompatibility antigen, A-2 alpha chain-like [K06751]
  101040877: class I histocompatibility antigen, Gogo-C*0202 alpha chain-like isoform X1 [K06751]
  101041111: patr class I histocompatibility antigen, A-2 alpha chain-like [K06751]
  101042893: LOW QUALITY PROTEIN: saoe class I histocompatibility antigen, A alpha chain-like [K06751]
  101043856: patr class I histocompatibility antigen, A-2 alpha chain-like [K06751]
  101044935: LOW QUALITY PROTEIN: popy class I histocompatibility antigen, alpha chain E [K06751]
  101046108: HLA class I histocompatibility antigen, B-27 alpha chain-like [K06751]
  101050220: LOW QUALITY PROTEIN: saoe class I histocompatibility antigen, A alpha chain-like [K06751]
  101050865: patr class I histocompatibility antigen, A-2 alpha chain-like [K06751]
  104650390: class I histocompatibility antigen, B alpha chain-like [K06751]
  104650398: putative HLA class I histocompatibility antigen, alpha chain H [K06751]
  101034208: HLA class II histocompatibility antigen, DRB1-9 beta chain-like [K06752]
  101034517: HLA class II histocompatibility antigen, DRB1-4 beta chain-like isoform X1 [K06752]
  101038711: HLA class II histocompatibility antigen, DM beta chain isoform X1 [K06752]
  101039220: HLA class II histocompatibility antigen, DP beta 1 chain [K06752]
  101039757: HLA class II histocompatibility antigen, DO alpha chain [K06752]
  101040088: HLA class II histocompatibility antigen, DP alpha 1 chain isoform X1 [K06752]
  101041326: HLA class II histocompatibility antigen, DRB1-4 beta chain-like [K06752]
  101041640: mamu class II histocompatibility antigen, DR alpha chain [K06752]
  101052651: HLA class II histocompatibility antigen, DQ beta 2 chain-like [K06752]
  101052879: HLA class II histocompatibility antigen, DRB1-4 beta chain-like [K06752]
  101052977: H-2 class II histocompatibility antigen, E-S beta chain-like [K06752]
  101053201: HLA class II histocompatibility antigen, DQ beta 1 chain isoform X4 [K06752]
  101053828: HLA class II histocompatibility antigen, DQ beta 1 chain-like isoform X2 [K06752]
  101054155: HLA class II histocompatibility antigen, DQ alpha 1 chain-like [K06752]
  101054478: HLA class II histocompatibility antigen, DQ alpha 2 chain isoform X1 [K06752]
  104650606: HLA class II histocompatibility antigen, DM alpha chain [K06752]
  101033685: immunoglobulin heavy chain [K06856]
  101040997: immunoglobulin heavy chain [K06856]
  101041646: immunoglobulin heavy chain [K06856]
  101054381: immunoglobulin heavy chain [K06856]
  IKBKB (101052971): inhibitor of nuclear factor kappa-B kinase subunit beta [K07209; EC 2.7.11.10]
  IKBKG (101043425): NF-kappa-B essential modulator isoform X1 [K07210]
  IKBKE (101027871): inhibitor of nuclear factor kappa-B kinase subunit epsilon isoform X1 [K07211; EC 2.7.11.10]
  BTK (101054345): LOW QUALITY PROTEIN: tyrosine-protein kinase BTK [K07370; EC 2.7.10.2]
  BLNK (101034678): B-cell linker protein [K07371]
  VIM (101045692): vimentin [K07606]
  B2M (101047890): beta-2-microglobulin isoform X2 [K08055]
  PDIA3 (101042173): LOW QUALITY PROTEIN: protein disulfide-isomerase A3 [K08056; EC 5.3.4.1]
  CALR (101043082): calreticulin [K08057]
  TAPBP (101044016): tapasin [K08058]
  101033270: cytochrome c [K08738]
  101034412: cytochrome c [K08738]
  RELB (101051249): transcription factor RelB [K09253]
  RUNX3 (101032551): runt-related transcription factor 3 [K09279]
  E2F2 (101042612): transcription factor E2F2 [K09389]
  IRF7 (101034616): interferon regulatory factor 7 [K09447]
  TRAF5 (101031994): TNF receptor-associated factor 5 isoform X1 [K09849]
  DDB2 (101027903): DNA damage-binding protein 2 isoform X2 [K10140]
  CCND2 (101049141): G1/S-specific cyclin-D2 [K10151]
  CCND3 (101047749): G1/S-specific cyclin-D3 isoform X1 [K10152]
  TLR2 (101045472): toll-like receptor 2 [K10159]
  NEDD4 (101028535): E3 ubiquitin-protein ligase NEDD4 isoform X5 [K10591; EC 2.3.2.26]
  101031681: uncharacterized protein LOC101031681 [K10785]
  SHFM1 (101052283): 26S proteasome complex subunit DSS1 isoform X2 [K10881]
  JAK1 (101031615): tyrosine-protein kinase JAK1 [K11217; EC 2.7.10.2]
  JAK3 (101034707): LOW QUALITY PROTEIN: tyrosine-protein kinase JAK3 [K11218; EC 2.7.10.2]
  TYK2 (101028662): non-receptor tyrosine-protein kinase TYK2 [K11219; EC 2.7.10.2]
  STAT1 (101030811): signal transducer and activator of transcription 1-alpha/beta [K11220]
  STAT2 (101029836): signal transducer and activator of transcription 2 [K11221]
  SIN3A (101031149): paired amphipathic helix protein Sin3a [K11644]
  USP7 (101038759): ubiquitin carboxyl-terminal hydrolase 7 isoform X1 [K11838; EC 3.4.19.12]
  TNFAIP3 (101052980): tumor necrosis factor alpha-induced protein 3 [K11859; EC 3.4.19.12]
  ISG15 (101047532): ubiquitin cross-reactive protein [K12159]
  DDX58 (101044233): probable ATP-dependent RNA helicase DDX58 [K12646; EC 5.6.2.6]
  MAVS (101035231): mitochondrial antiviral-signaling protein [K12648]
  CXCL10 (101032858): C-X-C motif chemokine 10 [K12671]
  BAK1 (101041291): bcl-2 homologous antagonist/killer [K14021]
  OAS2 (101043239): 2'-5'-oligoadenylate synthase 2 isoform X1 [K14216; EC 2.7.7.84]
  OAS3 (101043563): 2'-5'-oligoadenylate synthase 3 [K14216; EC 2.7.7.84]
  OAS1 (101043879): 2'-5'-oligoadenylate synthase 1 isoform X1 [K14216; EC 2.7.7.84]
  EIF2AK2 (101053943): interferon-induced, double-stranded RNA-activated protein kinase [K16195; EC 2.7.11.1]
  BCL2L11 (101043528): bcl-2-like protein 11 isoform X1 [K16341]
  E2F1 (101029045): transcription factor E2F1 [K17454]
  SAP30L (101049307): histone deacetylase complex subunit SAP30L [K19202]
  SAP30 (101054014): histone deacetylase complex subunit SAP30 [K19202]
  TAPBPL (101040435): tapasin-related protein [K28445]
